L-valine biosynthesis in Marinobacter vulgaris

Class: Amino-acid biosynthesis. Proteins placed by automatic annotation (unreviewed entries).

Sub-pathway: L-valine from pyruvate
Step 1 of 4: acetolactate synthase (EC 2.2.1.6). Genes: DIT71_15965 (A0A2V3ZHM7), DIT71_12970 (A0A2V3ZIB9), DIT71_15970 (A0A2V3ZVF2)
  2 pyruvate + H(+) = (2S)-2-acetolactate + CO2 [RHEA:25249]
Step 2 of 4: ketol-acid reductoisomerase (NADP(+)) (EC 1.1.1.86); ketol-acid reductoisomerase [NAD(P)(+)] (EC 1.1.1.383). Genes: ilvC (DIT71_15975, A0A2V3ZFT9)
  (2R)-2,3-dihydroxy-3-methylbutanoate + NADP(+) = (2S)-2-acetolactate + NADPH + H(+) [RHEA:22068]
  (2R,3R)-2,3-dihydroxy-3-methylpentanoate + NADP(+) = (S)-2-ethyl-2-hydroxy-3-oxobutanoate + NADPH + H(+) [RHEA:13493]
Step 3 of 4: dihydroxy-acid dehydratase (EC 4.2.1.9). Genes: ilvD (DIT71_11615, A0A2V3ZH79)
  (2R)-2,3-dihydroxy-3-methylbutanoate = 3-methyl-2-oxobutanoate + H2O [RHEA:24809]
  (2R,3R)-2,3-dihydroxy-3-methylpentanoate = (S)-3-methyl-2-oxopentanoate + H2O [RHEA:27694]
Step 3 of 4: dihydroxy-acid dehydratase (EC 4.2.1.9). Genes: ilvD (DIT71_00735, A0A2V3ZRV7)
  (2R,3R)-2,3-dihydroxy-3-methylpentanoate = (S)-3-methyl-2-oxopentanoate + H2O [RHEA:27694]
  (2R)-2,3-dihydroxy-3-methylbutanoate = 3-methyl-2-oxobutanoate + H2O [RHEA:24809]
Step 4 of 4: branched-chain-amino-acid transaminase (EC 2.6.1.42). Genes: ilvE (DIT71_15510, A0A2V3ZV60)
  L-leucine + 2-oxoglutarate = 4-methyl-2-oxopentanoate + L-glutamate [RHEA:18321]
  L-valine + 2-oxoglutarate = 3-methyl-2-oxobutanoate + L-glutamate [RHEA:24813]
  L-isoleucine + 2-oxoglutarate = (S)-3-methyl-2-oxopentanoate + L-glutamate [RHEA:24801]
